RNA biosynthesis > transcriptional regulation > bZIP  transcription factor superfamily
Aegilops tauschii, MapMan bin assignment (PLAZA 5.0)

Identifier: 15.5.4
Parent bin: RNA biosynthesis > transcriptional regulation
Child terms with annotated genes: RNA biosynthesis > transcriptional regulation > bZIP  transcription factor superfamily > transcription factor (bZIP) (65); RNA biosynthesis > transcriptional regulation > bZIP  transcription factor superfamily > transcription factor (DOG) (3); RNA biosynthesis > transcriptional regulation > bZIP  transcription factor superfamily > transcription factor (HY5) (2); RNA biosynthesis > transcriptional regulation > bZIP  transcription factor superfamily > TGA transcription factor activity (12)

RNA biosynthesis > transcriptional regulation > bZIP  transcription factor superfamily > transcription factor (bZIP) (65):
AET1Gv20185300 AET1Gv20485800 AET1Gv20623900 AET1Gv20656700 AET1Gv20726900 AET1Gv20739200 AET1Gv20797000 AET1Gv20975400 AET2Gv20199400 AET2Gv20212500 AET2Gv20285200 AET2Gv20290600 AET2Gv20502300 AET2Gv20790500 AET2Gv21031600 AET2Gv21091100 AET2Gv21175600 AET2Gv21175700 AET3Gv20692600 AET3Gv20751900 AET3Gv20763000 AET3Gv20831700 AET3Gv20832500 AET3Gv20844700 AET4Gv20034600
AET4Gv20227000 AET4Gv20238800 AET4Gv20246800 AET4Gv20450900 AET4Gv20463900 AET4Gv20484400 AET4Gv20579400 AET4Gv20794800 AET5Gv20065300 AET5Gv20168700 AET5Gv20241500 AET5Gv20316800 AET5Gv20339700 AET5Gv20344200 AET5Gv20369300 AET5Gv20372700 AET5Gv20446000 AET5Gv20566700 AET5Gv20591000 AET5Gv20700600 AET5Gv20715800 AET5Gv20764000 AET5Gv20933700 AET5Gv21020800 AET5Gv21069900
AET6Gv20248700 AET6Gv20395200 AET6Gv20432100 AET6Gv20510600 AET6Gv20727700 AET6Gv20820400 AET7Gv20444300 AET7Gv20467100 AET7Gv20529400 AET7Gv20655300 AET7Gv20868100 AET7Gv20953600 AET7Gv21018300 AET7Gv21287000 AET7Gv21307300

RNA biosynthesis > transcriptional regulation > bZIP  transcription factor superfamily > transcription factor (DOG) (3):
AET1Gv20943100, AET3Gv20227800, AET3Gv20699400

RNA biosynthesis > transcriptional regulation > bZIP  transcription factor superfamily > transcription factor (HY5) (2):
- AET7Gv20868100
- AET3Gv20281900

RNA biosynthesis > transcriptional regulation > bZIP  transcription factor superfamily > TGA transcription factor activity (12):
- AET2Gv20195300
- AET5Gv20435800
- AET3Gv20431600
- AET3Gv20832700
- AET3Gv21117800
- AET2Gv21163500
- AET4Gv20278300
- AET1Gv20664600
- AET5Gv20354800
- AET6Gv20418100
- AET4Gv20469800
- AET3Gv20757200
